Organism: Acer truncatum
Source: MapMan bin assignment (PLAZA 5.0)

Genes assigned to this bin (1):
- Atru.chr8.2119

MapMan bin: Photosynthesis > calvin cycle > fructose-1,6-bisphosphatase
Identifier: 1.2.6
Parent bin: Photosynthesis > calvin cycle
